Subunit: PDIA6
Organism: Homo sapiens

Predicted complexes listed under this subunit:
1. ELOF1, PDIA6 [hu.MAP]
2. PDIA6, HYOU1 [hu.MAP2]
3. PDIA6, WNT16 [hu.MAP3]
4. CUX1, PDIA6, VWA1 [hu.MAP]
5. CUX1, PDIA6, VWA1 [hu.MAP]
6. MSTN, GDF11, PDIA6, PRTG [hu.MAP3]
7. PDIA6, VWA1, CDCP1, MINPP1 [hu.MAP2]